Pathway: ABC transporters - Micrococcus luteus
KEGG pathway mlu02010
Organism: Micrococcus luteus (Prokaryotes > Bacteria > Actinomycetota > Micrococcus)
Genes are placed on KEGG's reference pathway by orthology. The organism may not use every step.
Class: Environmental Information Processing > Membrane transport

The ATP-binding cassette (ABC) transporters form one of the largest known protein families, and are widespread in bacteria, archaea, and eukaryotes. They couple ATP hydrolysis to active transport of a wide variety of substrates such as ions, sugars, lipids, sterols, peptides, proteins, and drugs. The structure of a prokaryotic ABC transporter usually consists of three components; typically two integral membrane proteins each having six transmembrane segments, two peripheral proteins that bind and hydrolyze ATP, and a periplasmic (or lipoprotein) substrate-binding protein. Many of the genes for the three components form operons as in fact observed in many bacterial and archaeal genomes. On the other hand, in a typical eukaryotic ABC transporter, the membrane spanning protein and the ATP-binding protein are fused, forming a multi-domain protein with the membrane-spanning domain (MSD) and the nucleotide-binding domain (NBD).

Interactions and regulation (reference wiring, genes placed by orthology):
- Key: -> activation, -| inhibition, => induced expression, =| repressed expression, --- binding, -+- dissociation, ..> indirect effect, -/- lost interaction, ... state change.
- Orthophosphate is linked to the complex of Mlut_01640 [pstB] + Mlut_01630 [pstA] + Mlut_01620 [pstC] + Mlut_01610 [pstS] (relation type not given)
- Teichoic acid is linked to the complex of Mlut_09060 [tagH] + Mlut_09070 [tagG] (relation type not given)
- Alkanesulfonate is linked to the complex of Mlut_10000 [ssuB] + Mlut_02450 [ssuC]/Mlut_10010 [ssuC] (relation type not given)
- Lipo-oligosaccharide is linked to the complex of Mlut_04710 [nodI] + Mlut_04720 [nodJ] (relation type not given)
- Hemine is linked to the complex of Mlut_18560 [hrtA] + Mlut_18550 [hrtB] (relation type not given)
- Thiamine is linked to the complex of Mlut_19480 [thiQ] + Mlut_19470 [thiP] + Mlut_19460 [thiB] (relation type not given)
- Fe3+ is linked to the complex of Mlut_06260 [afuC] + Mlut_06270 [afuB] + Mlut_06280 [afuA] (relation type not given)
- L-Glutamate is linked to the complex of Mlut_15420 [gluA] + Mlut_15450 [gluD] + Mlut_15440 [gluC] + Mlut_15430 [gluB] (relation type not given)
- Lipoprotein is linked to Mlut_19330 [lolD] (relation type not given)
- Maltose/Maltodextrin is linked to Mlut_04610 [msmX]/Mlut_22470 [msmX] (relation type not given)
- Betaine/Choline/L-Proline is linked to the complex of Mlut_15740 [opuA] + Mlut_15730 [opuBD]/Mlut_15750 [opuBD] + Mlut_15720 [opuC] (relation type not given)
- Galactose oligosaccharide/Cyclomaltodextrin/Maltodextrin is linked to the complex of Mlut_04610 [msmX]/Mlut_22470 [msmX] + Mlut_22430 [ganQ] + Mlut_22440 [ganP] + Mlut_22450 [cycB] (relation type not given)
- Melibiose/Raffinose/Isomaltotriose is linked to Mlut_04610 [msmX]/Mlut_22470 [msmX] (relation type not given)
- Mannitol/D-Sorbitol is linked to Mlut_04610 [msmX]/Mlut_22470 [msmX] (relation type not given)
- D-Methionine is linked to the complex of Mlut_10510 [metN] + Mlut_10520 [metI] + Mlut_10530 [metQ] (relation type not given)
- Sucrose/Maltose/alpha,alpha-Trehalose is linked to Mlut_04610 [msmX]/Mlut_22470 [msmX] (relation type not given)
- alpha,alpha-Trehalose/Maltose is linked to the complex of Mlut_04600 [thuG] + Mlut_04590 [thuF] + Mlut_04580 [thuE] (relation type not given)
- Glutathione is linked to the complex of Mlut_15550 [gsiD] + Mlut_15560 [gsiC] + Mlut_15570 [gsiB] (relation type not given)
- Cellobiose is linked to Mlut_04610 [msmX]/Mlut_22470 [msmX] (relation type not given)
- alpha-1,5-L-Arabinobiose/alpha-1,5-L-Arabinotriose/alpha-1,5-L-Arabinotetraose is linked to Mlut_04610 [msmX]/Mlut_22470 [msmX] (relation type not given)
- Chitobiose is linked to Mlut_04610 [msmX]/Mlut_22470 [msmX] (relation type not given)
- Coelichelin/Fe-enterobactin is linked to the complex of Mlut_22080 [fagD] + Mlut_22090 [fepD] + Mlut_22110 [fepC] + Mlut_22100 [fepG] (relation type not given)
- D-Glucose/D-Mannose is linked to Mlut_04610 [msmX]/Mlut_22470 [msmX] (relation type not given)
- Adenosine/Inosine/Uridine is linked to the complex of Mlut_04890 [bmpA] + Mlut_04920 [nupC] + Mlut_04900 [nupA] + Mlut_04910 [nupB] (relation type not given)
- Biotin is linked to the complex of Mlut_20540 [bioN] + Mlut_20550 [bioM] + Mlut_20560 [bioY] (relation type not given)
- Biotin is linked to Mlut_20560 [bioY] (relation type not given)

Genes:
- Mlut_02450: ABC-type nitrate/sulfonate/bicarbonate transport system, permease component [K15554]
- Mlut_10010: ABC-type nitrate/sulfonate/bicarbonate transport system, permease component [K15554]
- Mlut_10000: ABC-type nitrate/sulfonate/bicarbonate transport system, ATPase component [K15555; EC 7.6.2.14]
- Mlut_06280: ABC-type Fe3+ transport system, periplasmic component [K02012]
- Mlut_06270: ABC-type Fe3+ transport system, permease component [K02011]
- Mlut_06260: ABC-type spermidine/putrescine transport system, ATPase component [K02010; EC 7.2.2.7]
- Mlut_19460: ABC transporter periplasmic binding protein, thiB subfamily [K02064]
- Mlut_19470: ABC-type Fe3+ transport system, permease component [K02063]
- Mlut_19480: ABC-type spermidine/putrescine transport system, ATPase component [K02062; EC 7.6.2.15]
- Mlut_15720: periplasmic glycine betaine/choline-binding (lipo)protein of an ABC-type transport system (osmoprotectant binding protein) [K05845]
- Mlut_15730: ABC-type proline/glycine betaine transport system, permease component [K05846]
- Mlut_15750: ABC-type proline/glycine betaine transport system, permease component [K05846]
- Mlut_15740: ABC-type proline/glycine betaine transport system, ATPase component [K05847; EC 7.6.2.9]
- Mlut_04610: ATPase component of ABC-type sugar transporter [K10112; EC 7.5.2.-]
- Mlut_22470: ATPase component of ABC-type sugar transporter [K10112; EC 7.5.2.-]
- Mlut_22450: maltose-binding periplasmic protein [K15770]
- Mlut_22440: permease component of ABC-type sugar transporter [K15771]
- Mlut_22430: ABC-type maltose transport systems, permease component [K15772]
- Mlut_04580: ABC-type sugar transport system, periplasmic component [K10236]
- Mlut_04590: permease component of ABC-type sugar transporter [K10237]
- Mlut_04600: ABC-type sugar transport system, permease component [K10238]
- Mlut_04890: uncharacterized ABC-type transport system, periplasmic component/surface lipoprotein [K07335]
- Mlut_04910: ABC-type uncharacterized transport system, permease component [K23535]
- Mlut_04920: uncharacterized ABC-type transport system, permease component [K23536]
- Mlut_04900: ATPase component of uncharacterized ABC-type transporter [K23537]
- Mlut_01610: PstS [K02040]
- Mlut_01620: phosphate ABC transporter, permease protein PstC [K02037]
- Mlut_01630: phosphate ABC transporter, permease protein PstA [K02038]
- Mlut_01640: PstB [K02036; EC 7.3.2.1]
- Mlut_15430: periplasmic component of amino acid ABC-type transporter/signal transduction system [K10005]
- Mlut_15440: amino acid ABC transporter, permease protein, 3-TM region, His/Glu/Gln/Arg/opine family [K10006]
- Mlut_15450: amino acid ABC transporter, permease protein, 3-TM region, His/Glu/Gln/Arg/opine family [K10007]
- Mlut_15420: ABC-type polar amino acid transport system, ATPase component [K10008; EC 7.4.2.1]
- Mlut_10530: lipoprotein, YaeC family [K02073]
- Mlut_10520: ABC-type metal ion transport system, permease component [K02072]
- Mlut_10510: ABC-type metal ion transport system, ATPase component [K02071]
- Mlut_15570: extracellular solute-binding protein, family 5 [K13889]
- Mlut_15560: ABC-type dipeptide/oligopeptide/nickel transport system, permease component [K13890]
- Mlut_15550: ABC-type dipeptide/oligopeptide/nickel transport system, permease component [K13891]
- Mlut_22080: ABC-type Fe3+-hydroxamate transport system, periplasmic component [K25286]
- Mlut_22090: ABC-type Fe3+-siderophore transport system, permease component [K23186]
- Mlut_22100: ABC-type Fe3+-siderophore transport system, permease component [K23187]
- Mlut_22110: ABC-type cobalamin/Fe3+-siderophore transport system, ATPase component [K23188; EC 7.2.2.17, 7.2.2.-]
- Mlut_20560: uncharacterized conserved protein [K03523]
- Mlut_20540: Cobalt transport protein [K16783]
- Mlut_20550: ABC-type cobalt transport system, ATPase component [K16784; EC 7.6.2.-]
- Mlut_09070: ABC-type polysaccharide/polyol phosphate export systems, permease component [K09692]
- Mlut_09060: ABC-type polysaccharide/polyol phosphate transport system, ATPase component [K09693; EC 7.5.2.4]
- Mlut_04720: ABC-2 type transporter, NodJ family [K09694]
- Mlut_04710: ATP-binding ABC transporter family nodulation protein NodI [K09695]
- Mlut_18550: ABC-type antimicrobial peptide transport system, permease component [K09813]
- Mlut_18560: ABC-type antimicrobial peptide transport system, ATPase component [K09814; EC 7.6.2.-]
- Mlut_19330: ABC-type antimicrobial peptide transport system, ATPase component [K09810; EC 7.6.2.-]
- Mlut_21640: ABC-type multidrug transport system, ATPase and permease component [K18887]
- Mlut_21630: ABC-type multidrug transport system, ATPase and permease component [K18888]
- Mlut_13200: ABC transporter, CydDC cysteine exporter (CydDC-E) family, permease/ATP-binding protein CydD [K16014]
- Mlut_22700: ATPase component of ABC transporters with duplicated ATPase domain [K18230]
